Pathway: Citrate cycle (TCA cycle) - Delftia tsuruhatensis
KEGG pathway dts00020
Organism: Delftia tsuruhatensis (Prokaryotes > Bacteria > Betaproteobacteria > Delftia)
Derived from the reference map by orthology, which does not show that the pathway is active here.
Class: Metabolism > Carbohydrate metabolism

Citrate cycle (TCA cycle, Krebs cycle) (module M00009, complete in this genome):
(1) Acetyl-CoA + Oxaloacetate <=> Citrate. Citrate + CoA <=> Acetyl-CoA + H2O + Oxaloacetate (R00351, EC 2.3.3.1). Catalysed by citrate synthase: BI380_31125, BI380_12155, BI380_20710.
(2) Citrate <=> Isocitrate. Citrate <=> cis-Aconitate + H2O (R01325, EC 4.2.1.3). Catalysed by aconitate hydratase: acnA (BI380_12075); aconitate hydratase 2 / 2-methylisocitrate dehydratase: BI380_12100. Then: Isocitrate <=> cis-Aconitate + H2O (R01900, EC 4.2.1.3). Catalysed by aconitate hydratase: acnA; aconitate hydratase 2 / 2-methylisocitrate dehydratase: BI380_12100. Alternatively: Citrate <=> Isocitrate (R01324, EC 4.2.1.3). Catalysed by aconitate hydratase: acnA; aconitate hydratase 2 / 2-methylisocitrate dehydratase: BI380_12100.
(3) Isocitrate => 2-Oxoglutarate. Isocitrate + NADP+ <=> Oxalosuccinate + NADPH + H+ (R01899, EC 1.1.1.42). Catalysed by isocitrate dehydrogenase: BI380_04415, BI380_04495. Then: Oxalosuccinate <=> 2-Oxoglutarate + CO2 (R00268, EC 1.1.1.42). Catalysed by isocitrate dehydrogenase: BI380_04415, BI380_04495. Alternatively: Isocitrate + NADP+ <=> 2-Oxoglutarate + CO2 + NADPH + H+ (R00267, EC 1.1.1.42). Catalysed by isocitrate dehydrogenase: BI380_04415, BI380_04495.
(4) 2-Oxoglutarate + Enzyme N6-(lipoyl)lysine => [Dihydrolipoyllysine-residue succinyltransferase] S-succinyldihydrolipoyllysine. 2-Oxoglutarate + Thiamin diphosphate <=> 3-Carboxy-1-hydroxypropyl-ThPP + CO2 (R00621, EC 1.2.4.2). Catalysed by 2-oxoglutarate dehydrogenase E1 component: BI380_03450. Then: 3-Carboxy-1-hydroxypropyl-ThPP + Enzyme N6-(lipoyl)lysine <=> [Dihydrolipoyllysine-residue succinyltransferase] S-succinyldihydrolipoyllysine + Thiamin diphosphate (R03316, EC 1.2.4.2). Catalysed by 2-oxoglutarate dehydrogenase E1 component: BI380_03450. Alternatively: 2-Oxoglutarate + Enzyme N6-(lipoyl)lysine <=> [Dihydrolipoyllysine-residue succinyltransferase] S-succinyldihydrolipoyllysine + CO2 (R01700, EC 1.2.4.2). Catalysed by 2-oxoglutarate dehydrogenase E1 component: BI380_03450.
(5) [Dihydrolipoyllysine-residue succinyltransferase] S-succinyldihydrolipoyllysine <=> Succinyl-CoA + Enzyme N6-(dihydrolipoyl)lysine. Succinyl-CoA + Enzyme N6-(dihydrolipoyl)lysine <=> CoA + [Dihydrolipoyllysine-residue succinyltransferase] S-succinyldihydrolipoyllysine (R02570, EC 2.3.1.61). Catalysed by 2-oxoglutarate dehydrogenase E2 component (dihydrolipoamide succinyltransferase): BI380_03455.
(6) Enzyme N6-(dihydrolipoyl)lysine <=> Enzyme N6-(lipoyl)lysine. Enzyme N6-(dihydrolipoyl)lysine + NAD+ <=> Enzyme N6-(lipoyl)lysine + NADH + H+ (R07618, EC 1.8.1.4). Catalysed by dihydrolipoyl dehydrogenase: BI380_05885, BI380_06100, BI380_03460.
(7) Succinyl-CoA <=> Succinate. ATP + Succinate + CoA <=> ADP + Orthophosphate + Succinyl-CoA (R00405, EC 6.2.1.5). Catalysed by succinyl-CoA synthetase alpha subunit: BI380_20330; succinyl-CoA synthetase beta subunit: BI380_20325. Alternatively: Succinyl-CoA + Acetate <=> Acetyl-CoA + Succinate (R10343, EC 2.8.3.18). Catalysed by succinyl-CoA:acetate CoA-transferase: BI380_22155.
(8) Succinate <=> Fumarate. Quinone + Succinate <=> Hydroquinone + Fumarate (R02164, EC 1.3.5.1). Catalysed by succinate dehydrogenase flavoprotein subunit: BI380_12140; succinate dehydrogenase iron-sulfur subunit: BI380_12145; succinate dehydrogenase cytochrome b subunit: BI380_12130; succinate dehydrogenase membrane anchor subunit: BI380_12135.
(9) Fumarate <=> (S)-Malate. (S)-Malate <=> Fumarate + H2O (R01082, EC 4.2.1.2). Catalysed by fumarate hydratase, class I: BI380_09995; fumarate hydratase, class II: BI380_09990, fumC (BI380_17250).
(10) (S)-Malate <=> Oxaloacetate. (S)-Malate + NAD+ <=> Oxaloacetate + NADH + H+ (R00342, EC 1.1.1.37). Catalysed by malate dehydrogenase: BI380_12120.

Pyruvate oxidation, pyruvate => acetyl-CoA (module M00307, complete in this genome):
(1) Pyruvate + Thiamin diphosphate => 2-(alpha-Hydroxyethyl)thiamine diphosphate. Pyruvate + Thiamin diphosphate <=> 2-(alpha-Hydroxyethyl)thiamine diphosphate + CO2 (R00014, EC 1.2.4.1). Catalysed by pyruvate dehydrogenase E1 component: BI380_05895, BI380_11780.
(2) 2-(alpha-Hydroxyethyl)thiamine diphosphate + Enzyme N6-(lipoyl)lysine <=> [Dihydrolipoyllysine-residue acetyltransferase] S-acetyldihydrolipoyllysine + Thiamin diphosphate (R03270, EC 1.2.4.1). Catalysed by pyruvate dehydrogenase E1 component: BI380_05895, BI380_11780.
(3) [Dihydrolipoyllysine-residue acetyltransferase] S-acetyldihydrolipoyllysine <=> Acetyl-CoA + Enzyme N6-(dihydrolipoyl)lysine. Acetyl-CoA + Enzyme N6-(dihydrolipoyl)lysine <=> CoA + [Dihydrolipoyllysine-residue acetyltransferase] S-acetyldihydrolipoyllysine (R02569, EC 2.3.1.12). Catalysed by pyruvate dehydrogenase E2 component (dihydrolipoyllysine-residue acetyltransferase): BI380_05890.
  Alternative to steps 1-3: Pyruvate => Acetyl-CoA. Pyruvate + CoA + NAD+ <=> Acetyl-CoA + CO2 + NADH + H+ (R00209, EC 1.2.1.104). Catalysed by pyruvate dehydrogenase E1 component: BI380_05895, BI380_11780; dihydrolipoyl dehydrogenase: BI380_05885, BI380_06100, BI380_03460; pyruvate dehydrogenase E2 component (dihydrolipoyllysine-residue acetyltransferase): BI380_05890.
(4) Enzyme N6-(dihydrolipoyl)lysine <=> Enzyme N6-(lipoyl)lysine. Reaction R07618 (BI380_05885, BI380_06100, BI380_03460), as in step 6 of module M00009.

Further reactions:
  Oxaloacetate => Phosphoenolpyruvate. GTP + Oxaloacetate <=> GDP + Phosphoenolpyruvate + CO2 (R00431, EC 4.1.1.32). Catalysed by phosphoenolpyruvate carboxykinase (GTP): BI380_22315.
  Oxaloacetate => Phosphoenolpyruvate. ITP + Oxaloacetate <=> IDP + Phosphoenolpyruvate + CO2 (R00726, EC 4.1.1.32). Catalysed by phosphoenolpyruvate carboxykinase (GTP): BI380_22315.

Modules complete in this genome:
  Citrate cycle, first carbon oxidation, oxaloacetate => 2-oxoglutarate (M00010)
  Citrate cycle, second carbon oxidation, 2-oxoglutarate => oxaloacetate (M00011)
  Gluconeogenesis, oxaloacetate => fructose-6P (M00003)
  Citrate cycle (TCA cycle, Krebs cycle) (M00009)
  Pyruvate oxidation, pyruvate => acetyl-CoA (M00307)
  Methylcitrate cycle (M00982)
